Organism: Panicum virgatum
Source: PlantRegMap (part 1 of 12)

Genes with the motif in their promoter (20114):
Pavir.1KG000100 Pavir.1KG000800 Pavir.1KG001600 Pavir.1KG001700 Pavir.1KG001800 Pavir.1KG001900 Pavir.1KG002300 Pavir.1KG002500 Pavir.1KG002700 Pavir.1KG002800 Pavir.1KG003000 Pavir.1KG003400 Pavir.1KG003600 Pavir.1KG003700 Pavir.1KG003800 Pavir.1KG004000 Pavir.1KG004700 Pavir.1KG005200 Pavir.1KG005800 Pavir.1KG006200 Pavir.1KG007200 Pavir.1KG007300 Pavir.1KG007400 Pavir.1KG008000 Pavir.1KG008500
Pavir.1KG008600 Pavir.1KG008700 Pavir.1KG008800 Pavir.1KG010300 Pavir.1KG010500 Pavir.1KG011800 Pavir.1KG012600 Pavir.1KG012800 Pavir.1KG013400 Pavir.1KG013500 Pavir.1KG014500 Pavir.1KG014600 Pavir.1KG014700 Pavir.1KG015900 Pavir.1KG016200 Pavir.1KG016700 Pavir.1KG017800 Pavir.1KG018900 Pavir.1KG019200 Pavir.1KG019400 Pavir.1KG019600 Pavir.1KG020100 Pavir.1KG020700 Pavir.1KG021200 Pavir.1KG021300
Pavir.1KG021400 Pavir.1KG022200 Pavir.1KG022300 Pavir.1KG022400 Pavir.1KG022800 Pavir.1KG023900 Pavir.1KG024100 Pavir.1KG024200 Pavir.1KG024300 Pavir.1KG024400 Pavir.1KG024900 Pavir.1KG025300 Pavir.1KG025400 Pavir.1KG025500 Pavir.1KG026500 Pavir.1KG026600 Pavir.1KG026900 Pavir.1KG027100 Pavir.1KG028000 Pavir.1KG028400 Pavir.1KG029000 Pavir.1KG029100 Pavir.1KG029300 Pavir.1KG029500 Pavir.1KG029600
Pavir.1KG029700 Pavir.1KG029800 Pavir.1KG030600 Pavir.1KG030800 Pavir.1KG031000 Pavir.1KG031200 Pavir.1KG031600 Pavir.1KG032000 Pavir.1KG032100 Pavir.1KG032200 Pavir.1KG032400 Pavir.1KG032700 Pavir.1KG032800 Pavir.1KG033000 Pavir.1KG033600 Pavir.1KG034100 Pavir.1KG034300 Pavir.1KG034400 Pavir.1KG035200 Pavir.1KG035400 Pavir.1KG036200 Pavir.1KG036600 Pavir.1KG037300 Pavir.1KG037600 Pavir.1KG037800
Pavir.1KG037900 Pavir.1KG038500 Pavir.1KG038600 Pavir.1KG039000 Pavir.1KG039100 Pavir.1KG039300 Pavir.1KG039400 Pavir.1KG039700 Pavir.1KG040000 Pavir.1KG040300 Pavir.1KG040500 Pavir.1KG040700 Pavir.1KG041500 Pavir.1KG041600 Pavir.1KG042400 Pavir.1KG042800 Pavir.1KG042900 Pavir.1KG043700 Pavir.1KG044000 Pavir.1KG044400 Pavir.1KG045900 Pavir.1KG047200 Pavir.1KG047600 Pavir.1KG047700 Pavir.1KG047900
Pavir.1KG048200 Pavir.1KG050300 Pavir.1KG050700 Pavir.1KG050900 Pavir.1KG051000 Pavir.1KG053100 Pavir.1KG053800 Pavir.1KG054100 Pavir.1KG054900 Pavir.1KG055000 Pavir.1KG055100 Pavir.1KG055600 Pavir.1KG056300 Pavir.1KG056500 Pavir.1KG057700 Pavir.1KG057800 Pavir.1KG058000 Pavir.1KG058900 Pavir.1KG060200 Pavir.1KG060300 Pavir.1KG061400 Pavir.1KG061500 Pavir.1KG063200 Pavir.1KG063500 Pavir.1KG064400
Pavir.1KG065500 Pavir.1KG066000 Pavir.1KG066300 Pavir.1KG066500 Pavir.1KG066600 Pavir.1KG067600 Pavir.1KG068300 Pavir.1KG069100 Pavir.1KG069400 Pavir.1KG070200 Pavir.1KG070300 Pavir.1KG070400 Pavir.1KG071700 Pavir.1KG071900 Pavir.1KG072000 Pavir.1KG072500 Pavir.1KG072700 Pavir.1KG072800 Pavir.1KG073000 Pavir.1KG075200 Pavir.1KG075300 Pavir.1KG075500 Pavir.1KG075800 Pavir.1KG076200 Pavir.1KG076600
Pavir.1KG076800 Pavir.1KG077100 Pavir.1KG077800 Pavir.1KG078300 Pavir.1KG078500 Pavir.1KG080200 Pavir.1KG080300 Pavir.1KG080400 Pavir.1KG080700 Pavir.1KG081100 Pavir.1KG081500 Pavir.1KG081600 Pavir.1KG081800 Pavir.1KG083700 Pavir.1KG084200 Pavir.1KG085600 Pavir.1KG085900 Pavir.1KG086000 Pavir.1KG086900 Pavir.1KG087400 Pavir.1KG087600 Pavir.1KG087700 Pavir.1KG088200 Pavir.1KG088300 Pavir.1KG088500
Pavir.1KG088600 Pavir.1KG088800 Pavir.1KG088900 Pavir.1KG089100 Pavir.1KG089600 Pavir.1KG089700 Pavir.1KG089800 Pavir.1KG090200 Pavir.1KG090400 Pavir.1KG090700 Pavir.1KG091000 Pavir.1KG091200 Pavir.1KG091400 Pavir.1KG091500 Pavir.1KG091700 Pavir.1KG091900 Pavir.1KG092000 Pavir.1KG092200 Pavir.1KG092500 Pavir.1KG092600 Pavir.1KG093600 Pavir.1KG094100 Pavir.1KG094900 Pavir.1KG097200 Pavir.1KG097500
Pavir.1KG098900 Pavir.1KG099600 Pavir.1KG100000 Pavir.1KG100200 Pavir.1KG101000 Pavir.1KG101100 Pavir.1KG101500 Pavir.1KG102800 Pavir.1KG103500 Pavir.1KG103600 Pavir.1KG103700 Pavir.1KG104800 Pavir.1KG105000 Pavir.1KG105800 Pavir.1KG106400 Pavir.1KG107200 Pavir.1KG107500 Pavir.1KG107800 Pavir.1KG108100 Pavir.1KG108200 Pavir.1KG108300 Pavir.1KG108400 Pavir.1KG109900 Pavir.1KG110000 Pavir.1KG110500
Pavir.1KG110600 Pavir.1KG110700 Pavir.1KG111300 Pavir.1KG111400 Pavir.1KG111800 Pavir.1KG112500 Pavir.1KG113600 Pavir.1KG114700 Pavir.1KG115000 Pavir.1KG115300 Pavir.1KG115700 Pavir.1KG115900 Pavir.1KG116000 Pavir.1KG116500 Pavir.1KG116900 Pavir.1KG117100 Pavir.1KG117300 Pavir.1KG119100 Pavir.1KG119400 Pavir.1KG119500 Pavir.1KG119900 Pavir.1KG120000 Pavir.1KG120100 Pavir.1KG120200 Pavir.1KG120400
Pavir.1KG121000 Pavir.1KG121100 Pavir.1KG121300 Pavir.1KG122000 Pavir.1KG122300 Pavir.1KG122700 Pavir.1KG123300 Pavir.1KG123700 Pavir.1KG124000 Pavir.1KG125000 Pavir.1KG126700 Pavir.1KG126900 Pavir.1KG127300 Pavir.1KG127800 Pavir.1KG128600 Pavir.1KG129100 Pavir.1KG129300 Pavir.1KG129700 Pavir.1KG130200 Pavir.1KG131100 Pavir.1KG132600 Pavir.1KG135100 Pavir.1KG135500 Pavir.1KG136400 Pavir.1KG136800
Pavir.1KG136900 Pavir.1KG138500 Pavir.1KG138600 Pavir.1KG138700 Pavir.1KG138900 Pavir.1KG139000 Pavir.1KG139500 Pavir.1KG139600 Pavir.1KG140000 Pavir.1KG140100 Pavir.1KG140300 Pavir.1KG140400 Pavir.1KG141400 Pavir.1KG141500 Pavir.1KG141600 Pavir.1KG142800 Pavir.1KG142900 Pavir.1KG143000 Pavir.1KG143400 Pavir.1KG144600 Pavir.1KG145100 Pavir.1KG145600 Pavir.1KG146000 Pavir.1KG146700 Pavir.1KG146900
Pavir.1KG148300 Pavir.1KG148900 Pavir.1KG149400 Pavir.1KG149500 Pavir.1KG150800 Pavir.1KG150900 Pavir.1KG151000 Pavir.1KG151200 Pavir.1KG151300 Pavir.1KG151500 Pavir.1KG151600 Pavir.1KG153100 Pavir.1KG153400 Pavir.1KG154000 Pavir.1KG154300 Pavir.1KG155300 Pavir.1KG156000 Pavir.1KG156200 Pavir.1KG157300 Pavir.1KG157700 Pavir.1KG159000 Pavir.1KG159200 Pavir.1KG159600 Pavir.1KG159800 Pavir.1KG160100
Pavir.1KG160700 Pavir.1KG161900 Pavir.1KG162400 Pavir.1KG162500 Pavir.1KG162800 Pavir.1KG163000 Pavir.1KG163100 Pavir.1KG163200 Pavir.1KG163400 Pavir.1KG163800 Pavir.1KG163900 Pavir.1KG167100 Pavir.1KG167800 Pavir.1KG168100 Pavir.1KG168300 Pavir.1KG170600 Pavir.1KG171100 Pavir.1KG171300 Pavir.1KG171400 Pavir.1KG171700 Pavir.1KG172800 Pavir.1KG173000 Pavir.1KG174000 Pavir.1KG174200 Pavir.1KG174500
Pavir.1KG174800 Pavir.1KG175000 Pavir.1KG175300 Pavir.1KG175900 Pavir.1KG176000 Pavir.1KG176100 Pavir.1KG176600 Pavir.1KG176900 Pavir.1KG178000 Pavir.1KG178400 Pavir.1KG180100 Pavir.1KG180300 Pavir.1KG180500 Pavir.1KG181200 Pavir.1KG181300 Pavir.1KG181600 Pavir.1KG181700 Pavir.1KG181900 Pavir.1KG182100 Pavir.1KG182200 Pavir.1KG182500 Pavir.1KG182600 Pavir.1KG183200 Pavir.1KG184300 Pavir.1KG184500
Pavir.1KG184800 Pavir.1KG185000 Pavir.1KG186700 Pavir.1KG188300 Pavir.1KG188500 Pavir.1KG189800 Pavir.1KG190300 Pavir.1KG190700 Pavir.1KG191000 Pavir.1KG191300 Pavir.1KG191400 Pavir.1KG192000 Pavir.1KG192600 Pavir.1KG192700 Pavir.1KG193000 Pavir.1KG193100 Pavir.1KG193600 Pavir.1KG193800 Pavir.1KG194100 Pavir.1KG194200 Pavir.1KG196100 Pavir.1KG198100 Pavir.1KG198300 Pavir.1KG198900 Pavir.1KG199200
Pavir.1KG200400 Pavir.1KG201200 Pavir.1KG201300 Pavir.1KG202500 Pavir.1KG202700 Pavir.1KG202800 Pavir.1KG202900 Pavir.1KG203000 Pavir.1KG203100 Pavir.1KG204800 Pavir.1KG205100 Pavir.1KG205300 Pavir.1KG205700 Pavir.1KG206000 Pavir.1KG206200 Pavir.1KG206600 Pavir.1KG206900 Pavir.1KG207500 Pavir.1KG208200 Pavir.1KG209600 Pavir.1KG209900 Pavir.1KG210500 Pavir.1KG211200 Pavir.1KG211500 Pavir.1KG213800
Pavir.1KG214900 Pavir.1KG215000 Pavir.1KG215100 Pavir.1KG215200 Pavir.1KG215300 Pavir.1KG216900 Pavir.1KG217000 Pavir.1KG217100 Pavir.1KG218100 Pavir.1KG218300 Pavir.1KG218400 Pavir.1KG219000 Pavir.1KG219100 Pavir.1KG220200 Pavir.1KG220400 Pavir.1KG220500 Pavir.1KG220800 Pavir.1KG221400 Pavir.1KG221500 Pavir.1KG221800 Pavir.1KG222100 Pavir.1KG222900 Pavir.1KG223000 Pavir.1KG223400 Pavir.1KG223800
Pavir.1KG224100 Pavir.1KG224200 Pavir.1KG224300 Pavir.1KG224800 Pavir.1KG224900 Pavir.1KG225000 Pavir.1KG225600 Pavir.1KG225700 Pavir.1KG227100 Pavir.1KG227400 Pavir.1KG227500 Pavir.1KG227600 Pavir.1KG227800 Pavir.1KG228800 Pavir.1KG229000 Pavir.1KG229800 Pavir.1KG231100 Pavir.1KG231200 Pavir.1KG232800 Pavir.1KG232900 Pavir.1KG233400 Pavir.1KG233500 Pavir.1KG233900 Pavir.1KG234100 Pavir.1KG234700
Pavir.1KG235900 Pavir.1KG236300 Pavir.1KG236500 Pavir.1KG236700 Pavir.1KG237100 Pavir.1KG237300 Pavir.1KG237500 Pavir.1KG238000 Pavir.1KG238200 Pavir.1KG240300 Pavir.1KG240900 Pavir.1KG242500 Pavir.1KG242700 Pavir.1KG243600 Pavir.1KG243700 Pavir.1KG243800 Pavir.1KG244300 Pavir.1KG244400 Pavir.1KG244700 Pavir.1KG245300 Pavir.1KG246200 Pavir.1KG247000 Pavir.1KG247200 Pavir.1KG247500 Pavir.1KG247600
Pavir.1KG249400 Pavir.1KG250300 Pavir.1KG250600 Pavir.1KG252100 Pavir.1KG252300 Pavir.1KG252900 Pavir.1KG253200 Pavir.1KG254900 Pavir.1KG255600 Pavir.1KG255700 Pavir.1KG257000 Pavir.1KG257100 Pavir.1KG257400 Pavir.1KG257900 Pavir.1KG258400 Pavir.1KG259400 Pavir.1KG259500 Pavir.1KG260100 Pavir.1KG260600 Pavir.1KG260900 Pavir.1KG261400 Pavir.1KG262300 Pavir.1KG262400 Pavir.1KG262500 Pavir.1KG263900
Pavir.1KG264100 Pavir.1KG266100 Pavir.1KG266900 Pavir.1KG268100 Pavir.1KG268200 Pavir.1KG268400 Pavir.1KG269500 Pavir.1KG270600 Pavir.1KG271600 Pavir.1KG272000 Pavir.1KG272100 Pavir.1KG272200 Pavir.1KG272700 Pavir.1KG273100 Pavir.1KG273400 Pavir.1KG274200 Pavir.1KG274400 Pavir.1KG274800 Pavir.1KG274900 Pavir.1KG276000 Pavir.1KG276600 Pavir.1KG277700 Pavir.1KG279400 Pavir.1KG279600 Pavir.1KG280000
Pavir.1KG280500 Pavir.1KG281000 Pavir.1KG281100 Pavir.1KG281500 Pavir.1KG282800 Pavir.1KG283100 Pavir.1KG283200 Pavir.1KG283500 Pavir.1KG283700 Pavir.1KG284300 Pavir.1KG284600 Pavir.1KG285400 Pavir.1KG287200 Pavir.1KG288400 Pavir.1KG289600 Pavir.1KG290100 Pavir.1KG290300 Pavir.1KG290700 Pavir.1KG292000 Pavir.1KG292200 Pavir.1KG292300 Pavir.1KG292700 Pavir.1KG292800 Pavir.1KG294100 Pavir.1KG294200
Pavir.1KG294500 Pavir.1KG295500 Pavir.1KG295700 Pavir.1KG296300 Pavir.1KG296400 Pavir.1KG296900 Pavir.1KG297100 Pavir.1KG297600 Pavir.1KG299200 Pavir.1KG299500 Pavir.1KG299800 Pavir.1KG299900 Pavir.1KG300100 Pavir.1KG302100 Pavir.1KG302500 Pavir.1KG302700 Pavir.1KG303600 Pavir.1KG304000 Pavir.1KG304300 Pavir.1KG304700 Pavir.1KG305400 Pavir.1KG306100 Pavir.1KG306300 Pavir.1KG306500 Pavir.1KG307600
Pavir.1KG308500 Pavir.1KG308800 Pavir.1KG309100 Pavir.1KG309400 Pavir.1KG309500 Pavir.1KG309700 Pavir.1KG310100 Pavir.1KG310300 Pavir.1KG310800 Pavir.1KG311000 Pavir.1KG312600 Pavir.1KG312900 Pavir.1KG313100 Pavir.1KG313200 Pavir.1KG313500 Pavir.1KG313600 Pavir.1KG313800 Pavir.1KG314000 Pavir.1KG314400 Pavir.1KG314500 Pavir.1KG314600 Pavir.1KG314700 Pavir.1KG315400 Pavir.1KG315800 Pavir.1KG316200
Pavir.1KG316700 Pavir.1KG317800 Pavir.1KG318200 Pavir.1KG319600 Pavir.1KG320200 Pavir.1KG321300 Pavir.1KG321400 Pavir.1KG322000 Pavir.1KG322200 Pavir.1KG322700 Pavir.1KG322800 Pavir.1KG322900 Pavir.1KG323400 Pavir.1KG324400 Pavir.1KG324600 Pavir.1KG325200 Pavir.1KG327100 Pavir.1KG327300 Pavir.1KG327600 Pavir.1KG327800 Pavir.1KG327900 Pavir.1KG328400 Pavir.1KG328500 Pavir.1KG328600 Pavir.1KG329600
Pavir.1KG329800 Pavir.1KG330300 Pavir.1KG331300 Pavir.1KG331500 Pavir.1KG331600 Pavir.1KG332300 Pavir.1KG332900 Pavir.1KG333500 Pavir.1KG333700 Pavir.1KG333800 Pavir.1KG334300 Pavir.1KG334700 Pavir.1KG334900 Pavir.1KG335100 Pavir.1KG335600 Pavir.1KG336000 Pavir.1KG336100 Pavir.1KG336300 Pavir.1KG336400 Pavir.1KG336800 Pavir.1KG337900 Pavir.1KG338300 Pavir.1KG338400 Pavir.1KG338900 Pavir.1KG339000
Pavir.1KG339700 Pavir.1KG340000 Pavir.1KG340200 Pavir.1KG340800 Pavir.1KG341400 Pavir.1KG341700 Pavir.1KG341800 Pavir.1KG342000 Pavir.1KG343100 Pavir.1KG343500 Pavir.1KG343800 Pavir.1KG343900 Pavir.1KG344700 Pavir.1KG344800 Pavir.1KG344900 Pavir.1KG345000 Pavir.1KG345300 Pavir.1KG345800 Pavir.1KG347300 Pavir.1KG347400 Pavir.1KG347900 Pavir.1KG349000 Pavir.1KG349600 Pavir.1KG350200 Pavir.1KG350300
Pavir.1KG350700 Pavir.1KG351500 Pavir.1KG351800 Pavir.1KG352100 Pavir.1KG353100 Pavir.1KG355000 Pavir.1KG355100 Pavir.1KG355200 Pavir.1KG356300 Pavir.1KG357200 Pavir.1KG357800 Pavir.1KG358000 Pavir.1KG358100 Pavir.1KG358900 Pavir.1KG360200 Pavir.1KG360400 Pavir.1KG360600 Pavir.1KG360800 Pavir.1KG361300 Pavir.1KG361900 Pavir.1KG362300 Pavir.1KG362400 Pavir.1KG363100 Pavir.1KG363800 Pavir.1KG365700
Pavir.1KG365800 Pavir.1KG366000 Pavir.1KG366100 Pavir.1KG366200 Pavir.1KG366400 Pavir.1KG366900 Pavir.1KG367100 Pavir.1KG368100 Pavir.1KG368400 Pavir.1KG368800 Pavir.1KG369100 Pavir.1KG369400 Pavir.1KG370300 Pavir.1KG370500 Pavir.1KG372000 Pavir.1KG372300 Pavir.1KG373100 Pavir.1KG373200 Pavir.1KG373700 Pavir.1KG373900 Pavir.1KG374200 Pavir.1KG376300 Pavir.1KG377300 Pavir.1KG377500 Pavir.1KG377700
Pavir.1KG377900 Pavir.1KG378400 Pavir.1KG378500 Pavir.1KG379500 Pavir.1KG379600 Pavir.1KG380100 Pavir.1KG380500 Pavir.1KG380700 Pavir.1KG382300 Pavir.1KG383900 Pavir.1KG385000 Pavir.1KG385600 Pavir.1KG386000 Pavir.1KG386400 Pavir.1KG386600 Pavir.1KG386800 Pavir.1KG387800 Pavir.1KG387900 Pavir.1KG388600 Pavir.1KG388700 Pavir.1KG390400 Pavir.1KG390500 Pavir.1KG392600 Pavir.1KG393300 Pavir.1KG393900
Pavir.1KG394000 Pavir.1KG394200 Pavir.1KG394700 Pavir.1KG394900 Pavir.1KG395400 Pavir.1KG395600 Pavir.1KG396300 Pavir.1KG397000 Pavir.1KG398000 Pavir.1KG398100 Pavir.1KG398400 Pavir.1KG398500 Pavir.1KG399000 Pavir.1KG399200 Pavir.1KG400100 Pavir.1KG400400 Pavir.1KG400600 Pavir.1KG401100 Pavir.1KG401500 Pavir.1KG401600 Pavir.1KG402000 Pavir.1KG402400 Pavir.1KG402800 Pavir.1KG403700 Pavir.1KG404400
Pavir.1KG404900 Pavir.1KG405000 Pavir.1KG405100 Pavir.1KG405300 Pavir.1KG405400 Pavir.1KG405500 Pavir.1KG405600 Pavir.1KG405700 Pavir.1KG405800 Pavir.1KG407000 Pavir.1KG407800 Pavir.1KG408200 Pavir.1KG408700 Pavir.1KG409100 Pavir.1KG409200 Pavir.1KG409700 Pavir.1KG409900 Pavir.1KG410700 Pavir.1KG411100 Pavir.1KG412600 Pavir.1KG412700 Pavir.1KG413000 Pavir.1KG413700 Pavir.1KG414900 Pavir.1KG415300
Pavir.1KG415400 Pavir.1KG415500 Pavir.1KG415700 Pavir.1KG416800 Pavir.1KG416900 Pavir.1KG417100 Pavir.1KG417600 Pavir.1KG418000 Pavir.1KG418400 Pavir.1KG418600 Pavir.1KG418700 Pavir.1KG419300 Pavir.1KG419600 Pavir.1KG420100 Pavir.1KG420300 Pavir.1KG422000 Pavir.1KG422400 Pavir.1KG422600 Pavir.1KG423200 Pavir.1KG423700 Pavir.1KG423800 Pavir.1KG424000 Pavir.1KG425600 Pavir.1KG425700 Pavir.1KG426400
Pavir.1KG426500 Pavir.1KG426600 Pavir.1KG427200 Pavir.1KG428200 Pavir.1KG428400 Pavir.1KG429300 Pavir.1KG429600 Pavir.1KG430500 Pavir.1KG431000 Pavir.1KG431600 Pavir.1KG432500 Pavir.1KG432700 Pavir.1KG433900 Pavir.1KG434600 Pavir.1KG434900 Pavir.1KG435000 Pavir.1KG436200 Pavir.1KG437100 Pavir.1KG437200 Pavir.1KG438000 Pavir.1KG438200 Pavir.1KG438600 Pavir.1KG438800 Pavir.1KG438900 Pavir.1KG439100
Pavir.1KG439200 Pavir.1KG439800 Pavir.1KG442000 Pavir.1KG443400 Pavir.1KG443500 Pavir.1KG444800 Pavir.1KG444900 Pavir.1KG445800 Pavir.1KG445900 Pavir.1KG446100 Pavir.1KG446200 Pavir.1KG447600 Pavir.1KG447900 Pavir.1KG449300 Pavir.1KG449800 Pavir.1KG450100 Pavir.1KG450300 Pavir.1KG451500 Pavir.1KG452100 Pavir.1KG453300 Pavir.1KG453400 Pavir.1KG454400 Pavir.1KG454800 Pavir.1KG455000 Pavir.1KG455400
Pavir.1KG455500 Pavir.1KG456200 Pavir.1KG456500 Pavir.1KG456700 Pavir.1KG456800 Pavir.1KG457400 Pavir.1KG458500 Pavir.1KG459000 Pavir.1KG460200 Pavir.1KG461700 Pavir.1KG462600 Pavir.1KG464500 Pavir.1KG464700 Pavir.1KG466200 Pavir.1KG466400 Pavir.1KG467600 Pavir.1KG468000 Pavir.1KG468100 Pavir.1KG469200 Pavir.1KG469400 Pavir.1KG469700 Pavir.1KG470100 Pavir.1KG471600 Pavir.1KG472200 Pavir.1KG472300
Pavir.1KG472700 Pavir.1KG473000 Pavir.1KG473200 Pavir.1KG474000 Pavir.1KG474100 Pavir.1KG474200 Pavir.1KG475600 Pavir.1KG476000 Pavir.1KG478200 Pavir.1KG478700 Pavir.1KG479100 Pavir.1KG479400 Pavir.1KG480600 Pavir.1KG480700 Pavir.1KG481000 Pavir.1KG481200 Pavir.1KG483200 Pavir.1KG485800 Pavir.1KG486200 Pavir.1KG486700 Pavir.1KG487100 Pavir.1KG488200 Pavir.1KG488500 Pavir.1KG488600 Pavir.1KG489800
Pavir.1KG490100 Pavir.1KG492000 Pavir.1KG492100 Pavir.1KG492700 Pavir.1KG492900 Pavir.1KG493400 Pavir.1KG493800 Pavir.1KG494000 Pavir.1KG494100 Pavir.1KG494300 Pavir.1KG495700 Pavir.1KG496200 Pavir.1KG496700 Pavir.1KG496800 Pavir.1KG497100 Pavir.1KG497400 Pavir.1KG498400 Pavir.1KG498700 Pavir.1KG500100 Pavir.1KG500200 Pavir.1KG501200 Pavir.1KG501400 Pavir.1KG502000 Pavir.1KG502400 Pavir.1KG503600
Pavir.1KG505000 Pavir.1KG505200 Pavir.1KG505600 Pavir.1KG506000 Pavir.1KG506400 Pavir.1KG506900 Pavir.1KG507700 Pavir.1KG508200 Pavir.1KG508400 Pavir.1KG509600 Pavir.1KG510600 Pavir.1KG511100 Pavir.1KG511200 Pavir.1KG511500 Pavir.1KG511700 Pavir.1KG513200 Pavir.1KG513600 Pavir.1KG513900 Pavir.1KG514000 Pavir.1KG514600 Pavir.1KG515600 Pavir.1KG515800 Pavir.1KG516100 Pavir.1KG516600 Pavir.1KG517300
Pavir.1KG517600 Pavir.1KG518300 Pavir.1KG519300 Pavir.1KG519700 Pavir.1KG522200 Pavir.1KG522400 Pavir.1KG522800 Pavir.1KG523200 Pavir.1KG523300 Pavir.1KG523500 Pavir.1KG523700 Pavir.1KG523800 Pavir.1KG523900 Pavir.1KG524200 Pavir.1KG524500 Pavir.1KG524700 Pavir.1KG524800 Pavir.1KG524900 Pavir.1KG525100 Pavir.1KG525900 Pavir.1KG528400 Pavir.1KG528800 Pavir.1KG529000 Pavir.1KG529100 Pavir.1KG529600
Pavir.1KG529800 Pavir.1KG529900 Pavir.1KG530000 Pavir.1KG530800 Pavir.1KG531100 Pavir.1KG531600 Pavir.1KG532000 Pavir.1KG532200 Pavir.1KG532600 Pavir.1KG532900 Pavir.1KG534300 Pavir.1KG534800 Pavir.1KG536100 Pavir.1KG536200 Pavir.1KG536800 Pavir.1KG537700 Pavir.1KG538000 Pavir.1KG538100 Pavir.1KG538600 Pavir.1KG538800 Pavir.1KG538900 Pavir.1KG539000 Pavir.1KG540600 Pavir.1KG540700 Pavir.1KG540900
Pavir.1KG541000 Pavir.1KG541200 Pavir.1KG541400 Pavir.1KG541600 Pavir.1KG541700 Pavir.1KG541900 Pavir.1KG542400 Pavir.1KG544100 Pavir.1KG545000 Pavir.1KG545100 Pavir.1KG545200 Pavir.1KG545400 Pavir.1KG545800 Pavir.1KG546200 Pavir.1KG546400 Pavir.1KG546800 Pavir.1KG546900 Pavir.1KG547000 Pavir.1KG547800 Pavir.1KG548700 Pavir.1KG549400 Pavir.1KG549500 Pavir.1KG549700 Pavir.1KG550900 Pavir.1KG551000
Pavir.1KG553000 Pavir.1KG553300 Pavir.1KG553400 Pavir.1KG553600 Pavir.1KG553800 Pavir.1KG554100 Pavir.1KG554200 Pavir.1KG555000 Pavir.1KG555400 Pavir.1KG555600 Pavir.1KG556500 Pavir.1KG556800 Pavir.1KG557300 Pavir.1KG557500 Pavir.1KG558100 Pavir.1NG000100 Pavir.1NG000600 Pavir.1NG001200 Pavir.1NG001500 Pavir.1NG001700 Pavir.1NG002200 Pavir.1NG002400 Pavir.1NG003800 Pavir.1NG004000 Pavir.1NG005700
Pavir.1NG005800 Pavir.1NG006100 Pavir.1NG006200 Pavir.1NG006800 Pavir.1NG007000 Pavir.1NG007200 Pavir.1NG008100 Pavir.1NG008300 Pavir.1NG008600 Pavir.1NG008700 Pavir.1NG008800 Pavir.1NG009300 Pavir.1NG009400 Pavir.1NG009500 Pavir.1NG009600 Pavir.1NG009800 Pavir.1NG009900 Pavir.1NG010200 Pavir.1NG010400 Pavir.1NG010700 Pavir.1NG011000 Pavir.1NG011100 Pavir.1NG011800 Pavir.1NG012000 Pavir.1NG013000
Pavir.1NG013600 Pavir.1NG013800 Pavir.1NG013900 Pavir.1NG014000 Pavir.1NG014900 Pavir.1NG016100 Pavir.1NG016800 Pavir.1NG017900 Pavir.1NG018600 Pavir.1NG019900 Pavir.1NG020300 Pavir.1NG021300 Pavir.1NG021800 Pavir.1NG022100 Pavir.1NG023200 Pavir.1NG024700 Pavir.1NG025400 Pavir.1NG026400 Pavir.1NG027000 Pavir.1NG027100 Pavir.1NG027200 Pavir.1NG027300 Pavir.1NG028300 Pavir.1NG028600 Pavir.1NG029000
Pavir.1NG029400 Pavir.1NG029800 Pavir.1NG030300 Pavir.1NG030400 Pavir.1NG030600 Pavir.1NG030900 Pavir.1NG031000 Pavir.1NG031300 Pavir.1NG031400 Pavir.1NG031600 Pavir.1NG032300 Pavir.1NG033300 Pavir.1NG033400 Pavir.1NG033500 Pavir.1NG033600 Pavir.1NG033700 Pavir.1NG033900 Pavir.1NG034000 Pavir.1NG034800 Pavir.1NG035100 Pavir.1NG036400 Pavir.1NG037400 Pavir.1NG039100 Pavir.1NG040200 Pavir.1NG040500
Pavir.1NG040600 Pavir.1NG041100 Pavir.1NG041300 Pavir.1NG041800 Pavir.1NG041900 Pavir.1NG042600 Pavir.1NG042700 Pavir.1NG043000 Pavir.1NG043100 Pavir.1NG043400 Pavir.1NG043900 Pavir.1NG044000 Pavir.1NG044200 Pavir.1NG044500 Pavir.1NG044600 Pavir.1NG044700 Pavir.1NG044800 Pavir.1NG045100 Pavir.1NG045500 Pavir.1NG046300 Pavir.1NG046400 Pavir.1NG046500 Pavir.1NG047500 Pavir.1NG047600 Pavir.1NG047700
Pavir.1NG048000 Pavir.1NG048800 Pavir.1NG051000 Pavir.1NG051300 Pavir.1NG051800 Pavir.1NG051900 Pavir.1NG052400 Pavir.1NG052500 Pavir.1NG053700 Pavir.1NG054200 Pavir.1NG054600 Pavir.1NG054700 Pavir.1NG054800 Pavir.1NG054900 Pavir.1NG055400 Pavir.1NG056600 Pavir.1NG056800 Pavir.1NG057100 Pavir.1NG057500 Pavir.1NG057600 Pavir.1NG057700 Pavir.1NG057900 Pavir.1NG059100 Pavir.1NG059200 Pavir.1NG059400
Pavir.1NG060000 Pavir.1NG060600 Pavir.1NG061300 Pavir.1NG061900 Pavir.1NG062100 Pavir.1NG062200 Pavir.1NG062300 Pavir.1NG062600 Pavir.1NG062700 Pavir.1NG063100 Pavir.1NG064500 Pavir.1NG065000 Pavir.1NG065200 Pavir.1NG065700 Pavir.1NG065800 Pavir.1NG065900 Pavir.1NG066900 Pavir.1NG067100 Pavir.1NG067700 Pavir.1NG070500 Pavir.1NG070800 Pavir.1NG071000 Pavir.1NG072700 Pavir.1NG073000 Pavir.1NG073600
Pavir.1NG074000 Pavir.1NG074800 Pavir.1NG076000 Pavir.1NG076100 Pavir.1NG076700 Pavir.1NG076900 Pavir.1NG077200 Pavir.1NG077400 Pavir.1NG077600 Pavir.1NG077800 Pavir.1NG077900 Pavir.1NG078100 Pavir.1NG078300 Pavir.1NG078400 Pavir.1NG079000 Pavir.1NG079900 Pavir.1NG080500 Pavir.1NG080700 Pavir.1NG080800 Pavir.1NG081100 Pavir.1NG081200 Pavir.1NG081600 Pavir.1NG081700 Pavir.1NG081900 Pavir.1NG082100
Pavir.1NG082300 Pavir.1NG082500 Pavir.1NG082600 Pavir.1NG083600 Pavir.1NG083900 Pavir.1NG085300 Pavir.1NG087200 Pavir.1NG088200 Pavir.1NG088500 Pavir.1NG089500 Pavir.1NG089800 Pavir.1NG090500 Pavir.1NG091100 Pavir.1NG091500 Pavir.1NG091700 Pavir.1NG093700 Pavir.1NG093800 Pavir.1NG094100 Pavir.1NG094300 Pavir.1NG095100 Pavir.1NG095200 Pavir.1NG095700 Pavir.1NG097200 Pavir.1NG097700 Pavir.1NG099700
Pavir.1NG100000 Pavir.1NG100800 Pavir.1NG101000 Pavir.1NG101500 Pavir.1NG102900 Pavir.1NG104000 Pavir.1NG104200 Pavir.1NG104400 Pavir.1NG105200 Pavir.1NG105600 Pavir.1NG105700 Pavir.1NG106000 Pavir.1NG106300 Pavir.1NG107100 Pavir.1NG107700 Pavir.1NG108400 Pavir.1NG108500 Pavir.1NG108600 Pavir.1NG109500 Pavir.1NG109600 Pavir.1NG109800 Pavir.1NG110400 Pavir.1NG110500 Pavir.1NG110900 Pavir.1NG111300
Pavir.1NG111700 Pavir.1NG111900 Pavir.1NG112000 Pavir.1NG112100 Pavir.1NG112500 Pavir.1NG113300 Pavir.1NG113500 Pavir.1NG113900 Pavir.1NG114100 Pavir.1NG114300 Pavir.1NG114700 Pavir.1NG115200 Pavir.1NG116100 Pavir.1NG116300 Pavir.1NG116500 Pavir.1NG116600 Pavir.1NG117000 Pavir.1NG117100 Pavir.1NG118800 Pavir.1NG119300 Pavir.1NG120400 Pavir.1NG121500 Pavir.1NG123000 Pavir.1NG124200 Pavir.1NG124400
Pavir.1NG124800 Pavir.1NG125800 Pavir.1NG127000 Pavir.1NG127100 Pavir.1NG127600 Pavir.1NG127700 Pavir.1NG127900 Pavir.1NG128300 Pavir.1NG129600 Pavir.1NG130300 Pavir.1NG130700 Pavir.1NG131500 Pavir.1NG131600 Pavir.1NG133100 Pavir.1NG133200 Pavir.1NG135600 Pavir.1NG135700 Pavir.1NG136400 Pavir.1NG136500 Pavir.1NG137400 Pavir.1NG137700 Pavir.1NG137900 Pavir.1NG138000 Pavir.1NG138500 Pavir.1NG139400
Pavir.1NG139600 Pavir.1NG140600 Pavir.1NG140700 Pavir.1NG140800 Pavir.1NG140900 Pavir.1NG141700 Pavir.1NG143300 Pavir.1NG143400 Pavir.1NG144000 Pavir.1NG144800 Pavir.1NG144900 Pavir.1NG145100 Pavir.1NG145400 Pavir.1NG146500 Pavir.1NG147100 Pavir.1NG147300 Pavir.1NG148600 Pavir.1NG148700 Pavir.1NG149200 Pavir.1NG150200 Pavir.1NG150300 Pavir.1NG150500 Pavir.1NG150700 Pavir.1NG150900 Pavir.1NG151600
Pavir.1NG151800 Pavir.1NG152300 Pavir.1NG153500 Pavir.1NG155500 Pavir.1NG156500 Pavir.1NG157200 Pavir.1NG157700 Pavir.1NG157800 Pavir.1NG159700 Pavir.1NG160400 Pavir.1NG160600 Pavir.1NG161000 Pavir.1NG161300 Pavir.1NG161900 Pavir.1NG162100 Pavir.1NG163000 Pavir.1NG163200 Pavir.1NG163300 Pavir.1NG164400 Pavir.1NG164600 Pavir.1NG164900 Pavir.1NG165000 Pavir.1NG165100 Pavir.1NG165700 Pavir.1NG166700
Pavir.1NG167700 Pavir.1NG168200 Pavir.1NG169700 Pavir.1NG169800 Pavir.1NG170200 Pavir.1NG170300 Pavir.1NG170700 Pavir.1NG172000 Pavir.1NG172200 Pavir.1NG172600 Pavir.1NG172700 Pavir.1NG173000 Pavir.1NG173400 Pavir.1NG175100 Pavir.1NG175400 Pavir.1NG177000 Pavir.1NG177300 Pavir.1NG177900 Pavir.1NG178200 Pavir.1NG178300 Pavir.1NG178400 Pavir.1NG179100 Pavir.1NG180700 Pavir.1NG181100 Pavir.1NG181400
Pavir.1NG181500 Pavir.1NG181600 Pavir.1NG181900 Pavir.1NG183500 Pavir.1NG184800 Pavir.1NG185100 Pavir.1NG185300 Pavir.1NG185800 Pavir.1NG186000 Pavir.1NG186400 Pavir.1NG187100 Pavir.1NG187200 Pavir.1NG187700 Pavir.1NG187900 Pavir.1NG188600 Pavir.1NG188700 Pavir.1NG188800 Pavir.1NG189100 Pavir.1NG189400 Pavir.1NG190900 Pavir.1NG191000 Pavir.1NG191500 Pavir.1NG192500 Pavir.1NG193300 Pavir.1NG194000
Pavir.1NG194400 Pavir.1NG194600 Pavir.1NG194800 Pavir.1NG195500 Pavir.1NG195700 Pavir.1NG196700 Pavir.1NG197200 Pavir.1NG197300 Pavir.1NG197500 Pavir.1NG197700 Pavir.1NG197800 Pavir.1NG198400 Pavir.1NG198900 Pavir.1NG199100 Pavir.1NG199200 Pavir.1NG199400 Pavir.1NG201000 Pavir.1NG201800 Pavir.1NG202600 Pavir.1NG202700 Pavir.1NG202800 Pavir.1NG204200 Pavir.1NG205000 Pavir.1NG205200 Pavir.1NG205600
Pavir.1NG205700 Pavir.1NG206300 Pavir.1NG208600 Pavir.1NG209000 Pavir.1NG209600 Pavir.1NG210200 Pavir.1NG211300 Pavir.1NG211500 Pavir.1NG212000 Pavir.1NG212700 Pavir.1NG213200 Pavir.1NG213500 Pavir.1NG213700 Pavir.1NG214400 Pavir.1NG214800 Pavir.1NG214900 Pavir.1NG215000 Pavir.1NG215100 Pavir.1NG216200 Pavir.1NG216700 Pavir.1NG216900 Pavir.1NG217100 Pavir.1NG218100 Pavir.1NG219200 Pavir.1NG219800
Pavir.1NG220100 Pavir.1NG220800 Pavir.1NG221700 Pavir.1NG221900 Pavir.1NG222900 Pavir.1NG223600 Pavir.1NG225500 Pavir.1NG226800 Pavir.1NG226900 Pavir.1NG227800 Pavir.1NG228200 Pavir.1NG229200 Pavir.1NG230000 Pavir.1NG230300 Pavir.1NG231000 Pavir.1NG232800 Pavir.1NG234000 Pavir.1NG234100 Pavir.1NG235600 Pavir.1NG238200 Pavir.1NG238300 Pavir.1NG238600 Pavir.1NG238700 Pavir.1NG238800 Pavir.1NG239800
Pavir.1NG240700 Pavir.1NG241500 Pavir.1NG241600 Pavir.1NG241700 Pavir.1NG242700 Pavir.1NG243400 Pavir.1NG243700 Pavir.1NG244300 Pavir.1NG244400 Pavir.1NG245300 Pavir.1NG245600 Pavir.1NG246700 Pavir.1NG246800 Pavir.1NG247500 Pavir.1NG248500 Pavir.1NG248600 Pavir.1NG249700 Pavir.1NG250100 Pavir.1NG250900 Pavir.1NG251100 Pavir.1NG251800 Pavir.1NG252500 Pavir.1NG253000 Pavir.1NG254000 Pavir.1NG254700
Pavir.1NG255100 Pavir.1NG255600 Pavir.1NG258500 Pavir.1NG258600 Pavir.1NG259400 Pavir.1NG259500 Pavir.1NG259700 Pavir.1NG260100 Pavir.1NG260300 Pavir.1NG260400 Pavir.1NG260900 Pavir.1NG261100 Pavir.1NG262400 Pavir.1NG262600 Pavir.1NG262700 Pavir.1NG262800 Pavir.1NG263100 Pavir.1NG263700 Pavir.1NG264000 Pavir.1NG264100 Pavir.1NG264700 Pavir.1NG264900 Pavir.1NG266800 Pavir.1NG266900 Pavir.1NG267200
Pavir.1NG267400 Pavir.1NG268600 Pavir.1NG269100 Pavir.1NG269300 Pavir.1NG270100 Pavir.1NG270500 Pavir.1NG271100 Pavir.1NG271800 Pavir.1NG273300 Pavir.1NG276100 Pavir.1NG276500 Pavir.1NG276700 Pavir.1NG277000 Pavir.1NG277100 Pavir.1NG277900 Pavir.1NG278100 Pavir.1NG278200 Pavir.1NG278300 Pavir.1NG278700 Pavir.1NG278900 Pavir.1NG279200 Pavir.1NG280000 Pavir.1NG280600 Pavir.1NG280800 Pavir.1NG281200
Pavir.1NG282400 Pavir.1NG283600 Pavir.1NG284400 Pavir.1NG284800 Pavir.1NG285000 Pavir.1NG285600 Pavir.1NG285700 Pavir.1NG286400 Pavir.1NG286600 Pavir.1NG287100 Pavir.1NG287600 Pavir.1NG287800 Pavir.1NG288000 Pavir.1NG288400 Pavir.1NG288900 Pavir.1NG289000 Pavir.1NG289600 Pavir.1NG289900 Pavir.1NG290800 Pavir.1NG291200 Pavir.1NG291300 Pavir.1NG291400 Pavir.1NG291700 Pavir.1NG291900 Pavir.1NG292300

Regulon: Pavir.2KG115600 targets
